A KEGG organism pathway
Organism: Pseudonocardia sp. EC080619-01 (Prokaryotes > Bacteria > Actinomycetota > Pseudonocardia)
Derived from the reference map by orthology, which does not show that the pathway is active here.

Reaction sequence 1
1) Propanoyl-CoA => (S)-Methylmalonyl-CoA. ATP + Propanoyl-CoA + HCO3- <=> ADP + Orthophosphate + (S)-Methylmalonyl-CoA (R01859, EC 6.4.1.3). Catalysed by acetyl-CoA/propionyl-CoA/long-chain acyl-CoA carboxylase, biotin carboxylase, biotin carboxyl carrier protein: AD017_08165, AD017_17920; propionyl-CoA/long-chain acyl-CoA carboxylase carboxyl transferase subunit: AD017_17980; acyl-CoA carboxylase epsilon subunit: AD017_17975.
2) (S)-Methylmalonyl-CoA <=> (R)-Methylmalonyl-CoA. (R)-Methylmalonyl-CoA <=> (S)-Methylmalonyl-CoA (R02765, EC 5.1.99.1). Catalysed by methylmalonyl-CoA/ethylmalonyl-CoA epimerase: AD017_18930.
3) (R)-Methylmalonyl-CoA <=> Succinyl-CoA (R00833, EC 5.4.99.2). Catalysed by methylmalonyl-CoA mutase: AD017_28020, AD017_28025.

Further reactions
- Propenoyl-CoA <=> 3-Hydroxypropionyl-CoA. 3-Hydroxypropionyl-CoA <=> Propenoyl-CoA + H2O (R03045, EC 4.2.1.17). Catalysed by enoyl-CoA hydratase: AD017_16825, AD017_19075, AD017_27965; 3-hydroxyacyl-CoA dehydrogenase / enoyl-CoA hydratase / 3-hydroxybutyryl-CoA epimerase: AD017_10380, AD017_28360.
- 3-Oxopropanoate => Acetyl-CoA. 3-Oxopropanoate + CoA + NAD+ <=> Acetyl-CoA + CO2 + NADH + H+ (R00705, EC 1.2.1.18, 1.2.1.27). Catalysed by malonate-semialdehyde dehydrogenase (acetylating) / methylmalonate-semialdehyde dehydrogenase: AD017_25985.
- 3-Oxopropanoate => Acetyl-CoA. 3-Oxopropanoate + CoA + NADP+ <=> Acetyl-CoA + CO2 + NADPH + H+ (R00706, EC 1.2.1.18). Catalysed by malonate-semialdehyde dehydrogenase (acetylating) / methylmalonate-semialdehyde dehydrogenase: AD017_25985.
- Oxaloacetate + Propanoyl-CoA <=> 2-Methylcitrate. 2-Methylcitrate + CoA <=> Propanoyl-CoA + Oxaloacetate + H2O (R00931, EC 2.3.3.5). Catalysed by 2-methylcitrate synthase: AD017_16020.
- 2-Methylcitrate => (Z)-But-2-ene-1,2,3-tricarboxylate. 2-Methylcitrate <=> (Z)-But-2-ene-1,2,3-tricarboxylate + H2O (R04424, EC 4.2.1.79). Catalysed by 2-methylcitrate dehydratase: AD017_16030.
- (Z)-But-2-ene-1,2,3-tricarboxylate <=> (2S,3R)-3-Hydroxybutane-1,2,3-tricarboxylate. (2S,3R)-3-Hydroxybutane-1,2,3-tricarboxylate <=> (Z)-But-2-ene-1,2,3-tricarboxylate + H2O (R04425, EC 4.2.1.99). Catalysed by aconitate hydratase A / 2-methylisocitrate dehydratase: acnA (AD017_25090).
- (2S,3R)-3-Hydroxybutane-1,2,3-tricarboxylate <=> Succinate. (2S,3R)-3-Hydroxybutane-1,2,3-tricarboxylate <=> Pyruvate + Succinate (R00409, EC 4.1.3.30). Catalysed by isocitrate/methylisocitrate lyase: AD017_15995; methylisocitrate lyase: AD017_01610, AD017_16025.
- Propanoyl-CoA <=> Propionyladenylate. Propionyladenylate + CoA <=> AMP + Propanoyl-CoA (R00926, EC 6.2.1.1, 6.2.1.17). Catalysed by acetyl-CoA synthetase: AD017_08205, AD017_11415, AD017_22470, AD017_23295; propionyl-CoA synthetase: prpE (AD017_10740), prpE (AD017_28855).
- Propionyladenylate <=> Propanoate. ATP + Propanoate <=> Diphosphate + Propionyladenylate (R01354, EC 6.2.1.1, 6.2.1.17). Catalysed by acetyl-CoA synthetase: AD017_08205, AD017_11415, AD017_22470, AD017_23295; propionyl-CoA synthetase: prpE.
- Propanoate <=> Propanoyl-CoA. ATP + Propanoate + CoA <=> ADP + Orthophosphate + Propanoyl-CoA (R00920, EC 6.2.1.13). Catalysed by acetate---CoA ligase (ADP-forming): AD017_27960.
- Thiamin diphosphate + 2-Oxobutanoate => 2-(alpha-Hydroxypropyl)thiamine diphosphate. 2-Oxobutanoate + Thiamin diphosphate <=> 2-(alpha-Hydroxypropyl)thiamine diphosphate + CO2 (R10996, EC 1.2.4.4). Catalysed by 2-oxoisovalerate dehydrogenase E1 component subunit alpha: AD017_13760; 2-oxoisovalerate dehydrogenase E1 component subunit beta: AD017_13765.
- 2-(alpha-Hydroxypropyl)thiamine diphosphate + Enzyme N6-(lipoyl)lysine <=> Enzyme N6-(S-propyldihydrolipoyl)lysine + Thiamin diphosphate (R10997, EC 1.2.4.4). Catalysed by 2-oxoisovalerate dehydrogenase E1 component subunit alpha: AD017_13760; 2-oxoisovalerate dehydrogenase E1 component subunit beta: AD017_13765.
- Enzyme N6-(S-propyldihydrolipoyl)lysine => Enzyme N6-(dihydrolipoyl)lysine + Propanoyl-CoA. Propanoyl-CoA + Enzyme N6-(dihydrolipoyl)lysine <=> CoA + Enzyme N6-(S-propyldihydrolipoyl)lysine (R10998, EC 2.3.1.168). Catalysed by 2-oxoisovalerate dehydrogenase E2 component (dihydrolipoyl transacylase): AD017_13770.
- Enzyme N6-(dihydrolipoyl)lysine => Enzyme N6-(lipoyl)lysine. Enzyme N6-(dihydrolipoyl)lysine + NAD+ <=> Enzyme N6-(lipoyl)lysine + NADH + H+ (R07618, EC 1.8.1.4). Catalysed by dihydrolipoyl dehydrogenase: AD017_22725, AD017_26600.
- beta-Alanine <=> 3-Oxopropanoate. beta-Alanine + 2-Oxoglutarate <=> 3-Oxopropanoate + L-Glutamate (R00908, EC 2.6.1.19). Catalysed by 4-aminobutyrate aminotransferase: AD017_08835.
- Acetyl-CoA => Malonyl-CoA. ATP + Acetyl-CoA + HCO3- <=> ADP + Orthophosphate + Malonyl-CoA (R00742, EC 6.4.1.2). Catalysed by acetyl-CoA carboxylase, biotin carboxylase subunit: AD017_27645; acetyl-CoA carboxylase biotin carboxyl carrier protein: AD017_27650, AD017_31250; acetyl-CoA/propionyl-CoA/long-chain acyl-CoA carboxylase, biotin carboxylase, biotin carboxyl carrier protein: AD017_08165, AD017_17920.
- (S)-Methylmalonate semialdehyde => Propanoyl-CoA. (S)-Methylmalonate semialdehyde + CoA + NAD+ <=> Propanoyl-CoA + CO2 + NADH + H+ (R00935, EC 1.2.1.27). Catalysed by malonate-semialdehyde dehydrogenase (acetylating) / methylmalonate-semialdehyde dehydrogenase: AD017_25985.
- Succinate <=> Succinyl-CoA. ATP + Succinate + CoA <=> ADP + Orthophosphate + Succinyl-CoA (R00405, EC 6.2.1.5). Catalysed by succinyl-CoA synthetase alpha subunit: AD017_17685; succinyl-CoA synthetase beta subunit: AD017_17680.
- Hydroxyacetone => Propane-1,2-diol. Propane-1,2-diol + NAD+ <=> Hydroxyacetone + NADH + H+ (R10717, EC 1.1.1.6). Catalysed by glycerol dehydrogenase: AD017_15445.
- (S)-Lactaldehyde <=> Methylglyoxal. (S)-Lactaldehyde + NAD+ <=> Methylglyoxal + NADH + H+ (R10715, EC 1.1.1.6). Catalysed by glycerol dehydrogenase: AD017_15445.
- Propane-1,2-diol => Propanal. Propane-1,2-diol <=> Propanal + H2O (R02376, EC 4.2.1.28). Catalysed by propanediol dehydratase large subunit: pduC (AD017_20470); propanediol dehydratase medium subunit: AD017_20480; propanediol dehydratase small subunit: AD017_20465.

Compounds on the reference map, across all species
Acetyl-CoA; Succinate; Thiamin diphosphate; Malonyl-CoA; Succinyl-CoA; beta-Alanine; Propanoyl-CoA; 2-Oxobutanoate; Glycerone phosphate; Propanoate; (S)-Lactate; 3-Oxopropanoate; (S)-Lactaldehyde; Propanal; Acrylic acid; Methylglyoxal; Propane-1,2-diol; (S)-Methylmalonyl-CoA; Propynoate; Lactoyl-CoA; Propenoyl-CoA; 3-Hydroxypropanoate; (R)-Methylmalonyl-CoA; Methylmalonate; 2-Methylcitrate; beta-Alanyl-CoA; Propanoyl phosphate; (Z)-But-2-ene-1,2,3-tricarboxylate; (2S,3R)-3-Hydroxybutane-1,2,3-tricarboxylate; Hydroxyacetone; 3-Hydroxypropionyl-CoA; Propane-1-ol; Propionyladenylate; 2-Hydroxybutanoic acid; 3-Oxopropionyl-CoA; (S)-Methylmalonate semialdehyde; Enzyme N6-(lipoyl)lysine; Enzyme N6-(dihydrolipoyl)lysine; 2-(alpha-Hydroxypropyl)thiamine diphosphate; Enzyme N6-(S-propyldihydrolipoyl)lysine; 2-Methyl-trans-aconitate

This pathway is Propanoate metabolism - Pseudonocardia sp. EC080619-01.
KEGG pathway pecq00640
Class: Metabolism > Carbohydrate metabolism

Modules complete in this genome
- Propanoyl-CoA metabolism, propanoyl-CoA => succinyl-CoA (M00741)
- Methylcitrate cycle (M00982)

Related pathways
- Glycolysis / Gluconeogenesis; Citrate cycle (TCA cycle); Glycine, serine and threonine metabolism; Cysteine and methionine metabolism; Valine, leucine and isoleucine degradation; beta-Alanine metabolism; Pyruvate metabolism; C5-Branched dibasic acid metabolism; Pantothenate and CoA biosynthesis
